EMBL GEMs Oceanicella actignis CGMCC 1 10808: PHAs Metabolism
Organism: Oceanicella actignis CGMCC 1 10808
20 reactions and 1 gene.
The model file names no subsystems; reactions are grouped by the subsystem or pathway that their identifiers have in BiGG, VMH, KEGG or MetaCyc, so a group may be only a fragment of its pathway.

1. 3 Hydroxyacyl ACPCoA Transacylase
   (R)-3-Hydroxytetradecanoyl-[acyl-carrier protein] + Coenzyme A ⇌ Acyl carrier protein + (R)-3-hydroxytetradecanoyl-coa  (cytosol)

2. 3 Hydroxyacyl ACPCoA Transacylase
   (R)-3-Hydroxyhexanoyl-[acyl-carrier protein] + Coenzyme A ⇌ Acyl carrier protein + (R)-Hydroxyhexanoyl-CoA  (cytosol)

3. 3 Hydroxyacyl ACPCoA Transacylase
   (R)-3-Hydroxyoctanoyl-[acyl-carrier protein] + Coenzyme A ⇌ Acyl carrier protein + (R)-Hydroxyoctanoyl-CoA  (cytosol)

4. PHAPC80
   (R)-Hydroxyoctanoyl-CoA + Medium-chain length Polyhydroxyalkanoate growing. → Coenzyme A + C8:0-Medium-chain length Polyhydroxyalkanoate.  (cytosol)
   Genes: WP_083581196.1

5. DPHAPC80
   Coenzyme A + C8:0-Medium-chain length Polyhydroxyalkanoate. → (R)-Hydroxyoctanoyl-CoA + Medium-chain length Polyhydroxyalkanoate growing.  (cytosol)

6. 3R  3 Hydroxyacyl CoANADP oxidoreductase, EC 1.1.1.36
   3-Oxooctanoyl-CoA + H+ + Nicotinamide adenine dinucleotide phosphate - reduced ⇌ Nicotinamide adenine dinucleotide phosphate + (R)-Hydroxyoctanoyl-CoA  (cytosol)

7. PHAPC100
   (R)-Hydroxydecanoyl-CoA + Medium-chain length Polyhydroxyalkanoate growing. → Coenzyme A + C10:0-Medium-chain length Polyhydroxyalkanoate.  (cytosol)
   Genes: WP_083581196.1

8. DPHAPC100
   Coenzyme A + C10:0-Medium-chain length Polyhydroxyalkanoate. → (R)-Hydroxydecanoyl-CoA + Medium-chain length Polyhydroxyalkanoate growing.  (cytosol)

9. PHAPC120
   (R)-3-Hydroxydodecanoyl-CoA + Medium-chain length Polyhydroxyalkanoate growing. → Coenzyme A + C12:0-Medium-chain length Polyhydroxyalkanoate.  (cytosol)
   Genes: WP_083581196.1

10. DPHAPC120
   Coenzyme A + C12:0-Medium-chain length Polyhydroxyalkanoate. → (R)-3-Hydroxydodecanoyl-CoA + Medium-chain length Polyhydroxyalkanoate growing.  (cytosol)

11. PHAPC121
   (R)-Hydroxydodecanoyl-5-en-CoA + Medium-chain length Polyhydroxyalkanoate growing. → Coenzyme A + C12:1-Medium-chain length Polyhydroxyalkanoate.  (cytosol)
   Genes: WP_083581196.1

12. DPHAPC121
   Coenzyme A + C12:1-Medium-chain length Polyhydroxyalkanoate. → (R)-Hydroxydodecanoyl-5-en-CoA + Medium-chain length Polyhydroxyalkanoate growing.  (cytosol)

13. PHAPC140
   (R)-3-hydroxytetradecanoyl-coa + Medium-chain length Polyhydroxyalkanoate growing. → Coenzyme A + C14:0-Medium-chain length Polyhydroxyalkanoate.  (cytosol)
   Genes: WP_083581196.1

14. DPHAPC140
   Coenzyme A + C14:0-Medium-chain length Polyhydroxyalkanoate. → (R)-3-hydroxytetradecanoyl-coa + Medium-chain length Polyhydroxyalkanoate growing.  (cytosol)

15. 3R  3 Hydroxyacyl CoANADP oxidoreductase, EC 1.1.1.36
   3-Oxotetradecanoyl-CoA + H+ + Nicotinamide adenine dinucleotide phosphate - reduced ⇌ Nicotinamide adenine dinucleotide phosphate + (R)-3-hydroxytetradecanoyl-coa  (cytosol)

16. PHAPC141
   (R)-3-hydroxy-cis-myristol-7-eoyl-CoA + Medium-chain length Polyhydroxyalkanoate growing. → Coenzyme A + C14:1-Medium-chain length Polyhydroxyalkanoate.  (cytosol)
   Genes: WP_083581196.1

17. DPHAPC141
   Coenzyme A + C14:1-Medium-chain length Polyhydroxyalkanoate. → (R)-3-hydroxy-cis-myristol-7-eoyl-CoA + Medium-chain length Polyhydroxyalkanoate growing.  (cytosol)

18. PHAPC60
   (R)-Hydroxyhexanoyl-CoA + Medium-chain length Polyhydroxyalkanoate growing. → Coenzyme A + C6:0-Medium-chain length Polyhydroxyalkanoate  (cytosol)
   Genes: WP_083581196.1

19. DPHAPC60
   Coenzyme A + C6:0-Medium-chain length Polyhydroxyalkanoate → (R)-Hydroxyhexanoyl-CoA + Medium-chain length Polyhydroxyalkanoate growing.  (cytosol)

20. 3R  3 Hydroxyacyl CoANADP oxidoreductase, EC 1.1.1.36
   3-Oxohexanoyl-CoA + H+ + Nicotinamide adenine dinucleotide phosphate - reduced ⇌ Nicotinamide adenine dinucleotide phosphate + (R)-Hydroxyhexanoyl-CoA  (cytosol)